MapMan bin: Lipid metabolism > galactolipid and sulfolipid biosynthesis > UDP-sulfoquinovose synthase
Species: Oryza sativa ssp. japonica
Database: MapMan bin assignment (PLAZA 5.0)
Identifier: 5.3.6
Parent bin: Lipid metabolism > galactolipid and sulfolipid biosynthesis

Genes assigned to this bin (1):
- LOC4338660 (UDP-sulfoquinovose synthase, chloroplastic)
